Organism: Marinilabilia salmonicolor. Proteins placed by automatic annotation (unreviewed entries).

Member: trehalose-phosphatase (EC 3.1.3.12). Genes: DFO77_1335 (A0A368UJV6)
  alpha,alpha-trehalose 6-phosphate + H2O = alpha,alpha-trehalose + phosphate [RHEA:23420]
Other members. Genes: DFO77_10565 (A0A368V8M0)

Pathway: trehalose biosynthesis (glycan biosynthesis) in Marinilabilia salmonicolor.
